# Chlorocyclohexane and chlorobenzene degradation - Paracoccus zhejiangensis
KEGG pathway pzh00361
Organism: Paracoccus zhejiangensis (Prokaryotes > Bacteria > Alphaproteobacteria > Paracoccus)
Genes are placed on KEGG's reference pathway by orthology. The organism may not use every step.
Class: Metabolism > Xenobiotics biodegradation and metabolism

## Reactions
  Chloroacetic acid => Glycolate. Chloroacetic acid + H2O <=> Glycolate + Hydrochloric acid (R05287, EC 3.8.1.2). Catalysed by 2-haloacid dehalogenase: CX676_18940.
  2,4-Dichlorophenol => 3,5-Dichlorocatechol. 2,4-Dichlorophenol + Oxygen + NADPH + H+ <=> 3,5-Dichlorocatechol + NADP+ + H2O (R03997, EC 1.14.13.20). Catalysed by 2,4-dichlorophenol 6-monooxygenase: CX676_20335.
  4-Chlorophenol => 4-Chlorocatechol. 4-Chlorophenol + Oxygen + NADPH + H+ <=> 4-Chlorocatechol + NADP+ + H2O (R05441, EC 1.14.13.20). Catalysed by 2,4-dichlorophenol 6-monooxygenase: CX676_20335.
  4-Chlorocatechol => 3-Chloro-cis,cis-muconate. 4-Chlorocatechol + Oxygen <=> 3-Chloro-cis,cis-muconate (R04258, EC 1.13.11.1). Catalysed by catechol 1,2-dioxygenase: CX676_12440.
  3-Chloro-cis,cis-muconate => Protoanemonin. 3-Chloro-cis,cis-muconate <=> Protoanemonin + Hydrochloric acid + CO2 (R05390, EC 5.5.1.1). Catalysed by muconate cycloisomerase: CX676_12370.
  4-Chlorocatechol => 5-Chloro-2-hydroxymuconic semialdehyde. 4-Chlorocatechol + Oxygen <=> 5-Chloro-2-hydroxymuconic semialdehyde (R05406, EC 1.13.11.2). Catalysed by catechol 2,3-dioxygenase: CX676_20320.
  Tetrachlorocatechol => Tetrachloro-cis,cis-muconate. Tetrachlorocatechol + Oxygen <=> Tetrachloro-cis,cis-muconate (R09134, EC 1.13.11.1). Catalysed by catechol 1,2-dioxygenase: CX676_12440.
